Polypeptide chain elongation in Methyloceanibacter marginalis

Class: Protein biosynthesis. Proteins placed by automatic annotation (unreviewed entries).

Other members. Genes: efp (AUC71_11125, A0A1E3WCC4)
